Glutamate metabolism in Mycobacterium malmesburyense WCM 7299
Subsystem of EMBL GEMs Mycobacterium malmesburyense WCM 7299, a genome-scale metabolic model of Mycobacterium malmesburyense WCM 7299. It holds 6 reactions and 11 genes.
The model file names no subsystems; reactions are grouped by the subsystem or pathway that their identifiers have in BiGG, VMH, KEGG or MetaCyc, so a group may be only a fragment of its pathway.

1. Glutamine synthetase, EC 6.3.1.2
   ATP + L-Glutamate + Ammonium => ADP + L-Glutamine + H+ + Phosphate  (cytosol)
   Genes: WP_090345684.1 or (WP_090338964.1 and WP_090342063.1 and WP_090344323.1 and WP_090344329.1)

2. Glutaminase, EC 6.3.5.5
   L-Glutamine + H2O => L-Glutamate + Ammonium  (cytosol)
   Genes: WP_090340251.1

3. Glutamate Decarboxylase, EC 4.1.1.15
   L-Glutamate + H+ => 4-Aminobutanoate + CO2  (cytosol)
   Genes: WP_090345847.1

4. Glutamate dehydrogenase  NAD, EC 1.4.1.4
   L-Glutamate + H2O + Nicotinamide adenine dinucleotide => 2-Oxoglutarate + H+ + Nicotinamide adenine dinucleotide - reduced + Ammonium  (cytosol)
   Genes: WP_090339829.1

5. Glutamate dehydrogenase (NADP), EC 1.4.1.4
   L-Glutamate + H2O + Nicotinamide adenine dinucleotide phosphate <=> 2-Oxoglutarate + H+ + Nicotinamide adenine dinucleotide phosphate - reduced + Ammonium  (cytosol)
   Genes: WP_090343041.1

6. Glutamate synthase (NADPH), EC 1.4.1.13
   2-Oxoglutarate + L-Glutamine + H+ + Nicotinamide adenine dinucleotide phosphate - reduced => 2 L-Glutamate + Nicotinamide adenine dinucleotide phosphate  (cytosol)
   Genes: WP_090346284.1 and WP_090346285.1